A KEGG organism pathway
Organism: Geosporobacter ferrireducens (Prokaryotes > Bacteria > Clostridia > Geosporobacter)
The steps and any description are KEGG's general ones. This genome's genes are matched to them by orthology.

Reaction sequence 1:
(1) D-Galactose <=> alpha-D-Galactose (R10619, EC 5.1.3.3). Catalysed by aldose 1-epimerase: Gferi_19840.
(2) alpha-D-Galactose => alpha-D-Galactose 1-phosphate. ATP + alpha-D-Galactose <=> ADP + alpha-D-Galactose 1-phosphate (R01092, EC 2.7.1.6). Catalysed by galactokinase: Gferi_19825.
(3) alpha-D-Galactose 1-phosphate + UDP-glucose <=> UDP-alpha-D-galactose + D-Glucose 1-phosphate. UDP-glucose + alpha-D-Galactose 1-phosphate <=> D-Glucose 1-phosphate + UDP-alpha-D-galactose (R00955, EC 2.7.7.12). Catalysed by UDPglucose--hexose-1-phosphate uridylyltransferase: Gferi_19835.
(4) UDP-alpha-D-galactose <=> UDP-glucose. UDP-glucose <=> UDP-alpha-D-galactose (R00291, EC 5.1.3.2). Catalysed by UDP-glucose 4-epimerase: Gferi_10930, Gferi_13940, Gferi_19830.

Further reactions:
- UDP-alpha-D-galactose <=> UDP-alpha-D-galactofuranose (R00505, EC 5.4.99.9). Catalysed by UDP-galactopyranose mutase: Gferi_27005.
- 2-Dehydro-3-deoxy-D-galactonate => 2-Dehydro-3-deoxy-6-phospho-D-galactonate. ATP + 2-Dehydro-3-deoxy-D-galactonate <=> ADP + 2-Dehydro-3-deoxy-6-phospho-D-galactonate (R03387, EC 2.7.1.58). Catalysed by 2-dehydro-3-deoxygalactonokinase: Gferi_22845.
- D-Tagatose 6-phosphate <=> D-Tagatose 1,6-bisphosphate. D-Tagatose 6-phosphate + ATP <=> D-Tagatose 1,6-bisphosphate + ADP (R03236, EC 2.7.1.11, 2.7.1.144). Catalysed by 6-phosphofructokinase 1: Gferi_20950; tagatose 6-phosphate kinase: Gferi_04265; ATP-dependent phosphofructokinase / diphosphate-dependent phosphofructokinase: Gferi_19765.
- D-Tagatose 6-phosphate <=> D-Tagatose 1,6-bisphosphate. CTP + D-Tagatose 6-phosphate <=> CDP + D-Tagatose 1,6-bisphosphate (R03237, EC 2.7.1.11). Catalysed by 6-phosphofructokinase 1: Gferi_20950.
- D-Tagatose 6-phosphate <=> D-Tagatose 1,6-bisphosphate. UTP + D-Tagatose 6-phosphate <=> UDP + D-Tagatose 1,6-bisphosphate (R03238, EC 2.7.1.11). Catalysed by 6-phosphofructokinase 1: Gferi_20950.
- D-Tagatose 6-phosphate <=> D-Tagatose 1,6-bisphosphate. ITP + D-Tagatose 6-phosphate <=> IDP + D-Tagatose 1,6-bisphosphate (R03239, EC 2.7.1.11). Catalysed by 6-phosphofructokinase 1: Gferi_20950.
- Galactitol => Galactitol 1-phosphate. Galactitol + Protein N(pi)-phospho-L-histidine <=> Galactitol 1-phosphate + Protein histidine (R05570, EC 2.7.1.200). Catalysed by galactitol PTS system EIIA component: Gferi_25600, Gferi_25645; galactitol PTS system EIIB component: Gferi_25605, Gferi_25650; galactitol PTS system EIIC component: Gferi_25610, Gferi_25655.
- alpha-D-Glucose <=> alpha-D-Glucose 6-phosphate. ATP + alpha-D-Glucose <=> ADP + alpha-D-Glucose 6-phosphate (R01786, EC 2.7.1.2). Catalysed by glucokinase: Gferi_06700, Gferi_14215, Gferi_23060.
- Galactan => D-Galactose. Galactan + H2O <=> D-Galactose + Galactan (R01105, EC 3.2.1.23). Catalysed by beta-galactosidase: Gferi_19845.
- Sucrose => D-Glucose + D-Fructose. Sucrose + H2O <=> D-Fructose + D-Glucose (R00801, EC 3.2.1.20). Catalysed by alpha-glucosidase: Gferi_20860.
- D-Glucose 1-phosphate <=> UDP-glucose. UTP + D-Glucose 1-phosphate <=> Diphosphate + UDP-glucose (R00289, EC 2.7.7.9). Catalysed by UTP--glucose-1-phosphate uridylyltransferase: Gferi_02660, Gferi_11290, Gferi_19550, Gferi_27015.
- D-Glucose 1-phosphate <=> alpha-D-Glucose 6-phosphate (R00959, EC 5.4.2.2). Catalysed by phosphoglucomutase: Gferi_10925; phosphomannomutase / phosphoglucomutase: Gferi_25635.
- N-Acetyl-D-galactosamine => N-Acetyl-D-galactosamine 6-phosphate. N-Acetyl-D-galactosamine + Protein N(pi)-phospho-L-histidine <=> N-Acetyl-D-galactosamine 6-phosphate + Protein histidine (R08366, EC 2.7.1.-). Catalysed by N-acetylgalactosamine PTS system EIIA component: Gferi_12400, Gferi_19090.
- D-Galactosamine => D-Galactosamine 6-phosphate. D-Galactosamine + Protein N(pi)-phospho-L-histidine <=> D-Galactosamine 6-phosphate + Protein histidine (R08367, EC 2.7.1.-). Catalysed by N-acetylgalactosamine PTS system EIIA component: Gferi_12400, Gferi_19090.

Compounds on the reference map, across all species:
UDP-glucose; D-Glucose; UDP-alpha-D-galactose; D-Fructose 6-phosphate; Sucrose; D-Fructose; D-Glucose 1-phosphate; Glycerone phosphate; Glycerol; D-Glyceraldehyde 3-phosphate; D-Galactose; myo-Inositol; D-Mannose; Lactose; alpha-D-Glucose; alpha-D-Galactose 1-phosphate; Raffinose; D-Glyceraldehyde; alpha-D-Glucose 6-phosphate; D-Sorbitol; D-Tagatose; D-Galactonate; alpha-D-Galactose; D-Tagatose 6-phosphate; D-Galactose 6-phosphate; N-Acetyl-D-galactosamine; 2-Dehydro-3-deoxy-D-galactonate; alpha-D-Galactosyl-(1->3)-1D-myo-inositol; 2-Dehydro-3-deoxy-6-phospho-D-galactonate; Stachyose; Galactitol; D-Galactosamine; D-Galactono-1,5-lactone; D-Galactono-1,4-lactone; UDP-alpha-D-galactofuranose; D-Tagatose 1,6-bisphosphate; Lactose 6'-phosphate; Melibiitol; Epimelibiose; 3-beta-D-Galactosyl-sn-glycerol; Melibiose; D-Gal alpha 1->6D-Gal alpha 1->6D-Glucose; Galactan; Galactitol 1-phosphate; N-Acetyl-D-galactosamine 6-phosphate; D-Galactosamine 6-phosphate

The pathway described above: Galactose metabolism - Geosporobacter ferrireducens
KEGG pathway gfe00052
Class: Metabolism > Carbohydrate metabolism

Modules complete in this genome:
- Galactose degradation, Leloir pathway, galactose => alpha-D-glucose-1P (M00632)
- UDP-Gal biosynthesis, Gal => UDP-Gal (M00554)
- UDP-Galf biosynthesis, UDP-Glc => UDP-Galf (M01004)

Related pathways:
- Glycolysis / Gluconeogenesis; Pentose phosphate pathway; Pentose and glucuronate interconversions; Fructose and mannose metabolism; Amino sugar and nucleotide sugar metabolism
